# Lbp
Organism: Mus musculus (translated from human by orthology)
Identifier: Q61805
Protein name: Lipopolysaccharide-binding protein

Regulation collected from pathway and interaction resources:
1. Cebpb (CCAAT/enhancer-binding protein beta) activates Lbp [SPIKE, Wang; PMID 9442384]
2. Signalling regulators without a cited paper, each activates Lbp: Fos, Jun [Wang]
3. Signalling regulators without a cited paper, each inhibits Lbp: Pak5, Vipr2 [Wang]
4. Cebpb (CCAAT/enhancer-binding protein beta) induces transcription of Lbp [ExTRI, NTNU.Curated; PMID 9442384]
5. Jun (Transcription factor Jun) represses transcription of Lbp [RegNetwork, TRED, TRRUST, DoRothEA confidence A; PMID 15114678]
6. Transcription factors without a cited paper, each regulates transcription of Lbp: Cebpa [PAZAR, RegNetwork, TRED, DoRothEA confidence A]
7. Binding partners, no direction known: Apoa1 [HPRD, MPPI; PMID 8663389]; Cfhr1 [HPRD, MPPI; PMID 8663389]; Prdx4 [InnateDB, IntAct, Lit-BM-17; PMID 21988832]